Mismatch repair - Acidithiobacillus thiooxidans
KEGG pathway atx03430
Organism: Acidithiobacillus thiooxidans (Prokaryotes > Bacteria > other Pseudomonadota > Acidithiobacillus)
Derived from the reference map by orthology, which does not show that the pathway is active here.
Class: Genetic Information Processing > Replication and repair

DNA mismatch repair (MMR) is a highly conserved biological pathway that plays a key role in maintaining genomic stability. MMR corrects DNA mismatches generated during DNA replication, thereby preventing mutations from becoming permanent in dividing cells. MMR also suppresses homologous recombination and was recently shown to play a role in DNA damage signaling. Defects in MMR are associated with genome-wide instability, predisposition to certain types of cancer including HNPCC, resistance to certain chemotherapeutic agents, and abnormalities in meiosis and sterility in mammalian systems. The Escherichia coli MMR pathway has been extensively studied and is well characterized. In E. coli, the mismatch-activated MutS-MutL-ATP complex licenses MutH to incise the nearest unmethylated GATC sequence. UvrD and an exonuclease generate a gap. This gap is filled by pol III and DNA ligase. The GATC sites are then methylated by Dam. Several human MMR proteins have been identified based on their homology to E. coli MMR proteins. These include human homologs of MutS and MutL. Although E. coli MutS and MutL proteins are homodimers, human MutS and MutL homologs are heterodimers. The role of hemimethylated dGATC sites as a signal for strand discrimination is not conserved from E. coli to human. Human MMR is presumed to be nick-directed in vivo, and is thought to discriminate daughter and template strands using a strand-specific nick.

Genes
* mutS (GCD22_01151): DNA mismatch repair protein MutS [K03555]
* GCD22_03773: hypothetical protein [K03555]
* mutS2 (GCD22_02961): DNA mismatch repair protein MutS [K07456]
* mutS2 (GCD22_00974): DNA mismatch repair protein MutS [K07456]
* mutL (GCD22_01120): DNA mismatch repair protein MutL [K03572]
* uvrD (GCD22_00111): DNA-dependent helicase II [K03657; EC 5.6.2.4]
* GCD22_00605: hypothetical protein [K03657; EC 5.6.2.4]
* GCD22_01782: hypothetical protein [K03657; EC 5.6.2.4]
* xseA (GCD22_01387): exodeoxyribonuclease VII large subunit [K03601; EC 3.1.11.6]
* xseB (GCD22_01393): exodeoxyribonuclease VII small subunit [K03602; EC 3.1.11.6]
* exoX (GCD22_01153): exodeoxyribonuclease X [K10857; EC 3.1.11.-]
* recJ (GCD22_03264): single-stranded DNA exonuclease [K07462; EC 3.1.-.-]
* recJ (GCD22_01707): single-stranded-DNA-specific exonuclease RecJ [K07462; EC 3.1.-.-]
* ssb (GCD22_03429): single-stranded DNA-binding protein [K03111]
* ssb (GCD22_02529): single-stranded DNA-binding protein [K03111]
* GCD22_01906: hypothetical protein [K03111]
* dnaE (GCD22_02119): DNA polymerase III subunit alpha [K02337; EC 2.7.7.7]
* dnaN (GCD22_00002): DNA polymerase III subunit beta [K02338; EC 2.7.7.7]
* dnaX (GCD22_01112): DNA polymerase III, subunit gamma and tau [K02343; EC 2.7.7.7]
* holA (GCD22_00548): DNA polymerase III subunit delta [K02340; EC 2.7.7.7]
* holB (GCD22_01068): DNA polymerase III subunit delta [K02341; EC 2.7.7.7]
* dnaQ (GCD22_00487): DNA polymerase III subunit epsilon [K02342; EC 2.7.7.7]
* holC (GCD22_02225): DNA polymerase III subunit chi [K02339; EC 2.7.7.7]
* ligA (GCD22_01355): DNA ligase (NAD(+)) LigA [K01972; EC 6.5.1.2]
* GCD22_01634: hypothetical protein [K01972; EC 6.5.1.2]
* GCD22_02524: hypothetical protein [K06223; EC 2.1.1.72]
* mboIAM (GCD22_00603): methyltransferase [K06223; EC 2.1.1.72]
